Organism: Physcomitrium patens
Source: MapMan bin assignment (PLAZA 5.0)

Genes assigned to this bin (5):
LOC112286549, LOC112274411, LOC112292802, LOC112295975, LOC112295559

MapMan bin: Cytoskeleton organisation > microfilament network > myosin microfilament-based motor protein activities > class VIII myosin
Identifier: 20.2.4.2
Parent bin: Cytoskeleton organisation > microfilament network > myosin microfilament-based motor protein activities
